Dioxin degradation - Bradyrhizobium barranii subsp. barranii
KEGG pathway bban00621
Organism: Bradyrhizobium barranii subsp. barranii (Prokaryotes > Bacteria > Alphaproteobacteria > Bradyrhizobium)
The steps and any description are KEGG's general ones. This genome's genes are matched to them by orthology.
Class: Metabolism > Xenobiotics biodegradation and metabolism

[Reactions]
  2-Hydroxy-2,4-pentadienoate => 4-Hydroxy-2-oxopentanoate. 2-Hydroxy-2,4-pentadienoate + H2O <=> 4-Hydroxy-2-oxopentanoate (R02601, EC 4.2.1.80). Catalysed by 2-keto-4-pentenoate hydratase: mhpD (J4G43_002840).
  2-Hydroxymuconate <=> gamma-Oxalocrotonate (R03966, EC 5.3.2.6). Catalysed by 4-oxalocrotonate tautomerase: J4G43_008615, J4G43_029860, J4G43_031760, J4G43_035570.
